UMP biosynthesis via de novo pathway in Vidua macroura

Class: Pyrimidine metabolism. Proteins placed by automatic annotation (unreviewed entries).

Sub-pathway: UMP from orotate
Step 2 of 2: orotidine-5'-phosphate decarboxylase (EC 4.1.1.23); orotate phosphoribosyltransferase (EC 2.4.2.10). Genes: Umps (VIDMAC_R10690, A0A852EVF5)
  orotidine 5'-phosphate + H(+) = UMP + CO2 [RHEA:11596]
  orotidine 5'-phosphate + diphosphate = orotate + 5-phospho-alpha-D-ribose 1-diphosphate [RHEA:10380]
